MapMan bin: Protein homeostasis > proteolysis > protease inhibitor activities
Species: Anthoceros agrestis
Database: MapMan bin assignment (PLAZA 5.0)
Identifier: 19.4.6
Parent bin: Protein homeostasis > proteolysis
Child terms with annotated genes: Protein homeostasis > proteolysis > protease inhibitor activities > Serpin protease inhibitor (6); Protein homeostasis > proteolysis > protease inhibitor activities > PR6 protease inhibitor (2); Protein homeostasis > proteolysis > protease inhibitor activities > Cystatin protease inhibitor (1)

Protein homeostasis > proteolysis > protease inhibitor activities > Serpin protease inhibitor (6):
AagrBONN_evm.TU.Sc2ySwM_117.131 AagrBONN_evm.TU.Sc2ySwM_228.3062 AagrBONN_evm.TU.Sc2ySwM_344.5236 AagrBONN_evm.TU.Sc2ySwM_344.5237 AagrBONN_evm.TU.Sc2ySwM_368.1329 AagrBONN_evm.TU.Sc2ySwM_368.1331

Protein homeostasis > proteolysis > protease inhibitor activities > PR6 protease inhibitor (2):
AagrBONN_evm.TU.Sc2ySwM_362.2823 AagrBONN_evm.TU.Sc2ySwM_368.1600

Protein homeostasis > proteolysis > protease inhibitor activities > Cystatin protease inhibitor (1):
AagrBONN_evm.TU.Sc2ySwM_117.4093
